(R)-pantothenate biosynthesis in Nocardioides aurantiacus

Class: Cofactor biosynthesis. Proteins placed by automatic annotation (unreviewed entries).

Sub-pathway: (R)-pantoate from 3-methyl-2-oxobutanoate
Step 1 of 2: 3-methyl-2-oxobutanoate hydroxymethyltransferase (EC 2.1.2.11). Genes: panB (EDD33_1217, A0A3N2CS54)
  (6R)-5,10-methylene-5,6,7,8-tetrahydrofolate + 3-methyl-2-oxobutanoate + H2O = 2-dehydropantoate + (6S)-5,6,7,8-tetrahydrofolate [RHEA:11824]

Sub-pathway: beta-alanine from L-aspartate
Step 1 of 1: aspartate 1-decarboxylase (EC 4.1.1.11). Genes: panD (EDD33_0282, A0A3N2CPW4)
  L-aspartate + H(+) = beta-alanine + CO2 [RHEA:19497]

Sub-pathway: (R)-pantothenate from (R)-pantoate and beta-alanine
Step 1 of 1: pantoate--beta-alanine ligase (AMP-forming) (EC 6.3.2.1). Genes: panC (EDD33_0281, A0A3N2CPL0)
  (R)-pantoate + beta-alanine + ATP = (R)-pantothenate + AMP + diphosphate + H(+) [RHEA:10912]
